MapMan bin: RNA processing > pre-mRNA splicing > spliceosome assembly and disassembly > Intron-Lariat Spliceosome (ILS) complex > component STIPL
Species: Setaria viridis
Database: MapMan bin assignment (PLAZA 5.0)
Identifier: 16.2.7.3.2
Parent bin: RNA processing > pre-mRNA splicing > spliceosome assembly and disassembly > Intron-Lariat Spliceosome (ILS) complex

Genes assigned to this bin (3):
- LOC117849727 (septin and tuftelin-interacting protein 1 homolog 1)
- LOC117864781 (septin and tuftelin-interacting protein 1 homolog 1)
- LOC117860019 (septin and tuftelin-interacting protein 1 homolog 1)
